One subsystem of AGORA2 Sphingomonas paucimobilis HER1398, a genome-scale metabolic model of Sphingomonas paucimobilis HER1398, version 2.01: 16 reactions and 8 genes.

1. 1-deoxy-D-xylulose 5-phosphate synthase, EC 4.1.3.37
   Glyceraldehyde 3-phosphate + proton + Pyruvate -> Carbon dioxide + 1-deoxy-D-xylulose 5-phosphate  (cytosol)
   Genes: g.210585.CDS.1270

2. 1-deoxy-D-xylulose reductoisomerase, reversible, EC 1.1.1.267
   1-deoxy-D-xylulose 5-phosphate + proton + Nicotinamide adenine dinucleotide phosphate - reduced <-> 2-C-methyl-D-erythritol 4-phosphate + Nicotinamide adenine dinucleotide phosphate  (cytosol)
   Genes: g.210585.CDS.2670

3. 2-C-methyl-D-erythritol 4-phosphate cytidylyltransferase, EC 2.7.7.60
   2-C-methyl-D-erythritol 4-phosphate + CTP + proton -> 4-(cytidine 5-diphospho)-2-C-methyl-D-erythritol + Diphosphate  (cytosol)
   Genes: g.210585.CDS.2064

4. 4-(cytidine 5-diphospho)-2-C-methyl-D-erythritol kinase, EC 2.7.1.148
   4-(cytidine 5-diphospho)-2-C-methyl-D-erythritol + ATP -> 2-phospho-4-(cytidine 5-diphospho)-2-C-methyl-D-erythritol + ADP + proton  (cytosol)
   Genes: g.210585.CDS.4383

5. 2-C-methyl-D-erythritol 2,4-cyclodiphosphate synthase, EC 4.6.1.12
   2-phospho-4-(cytidine 5-diphospho)-2-C-methyl-D-erythritol -> 2-C-methyl-D-erythritol 2,4-cyclodiphosphate + CMP  (cytosol)
   Genes: g.210585.CDS.1196

6. 2C-methyl-D-erythritol 2,4 cyclodiphosphate dehydratase, EC 1.17.7.1
   2-C-methyl-D-erythritol 2,4-cyclodiphosphate + Nicotinamide adenine dinucleotide - reduced -> 1-hydroxy-2-methyl-2-(E)-butenyl 4-diphosphate + Water + Nicotinamide adenine dinucleotide  (cytosol)
   Genes: g.210585.CDS.508

7. 1-hydroxy-2-methyl-2-(E)-butenyl 4-diphosphate reductase (dmpp), EC 1.17.1.2
   1-hydroxy-2-methyl-2-(E)-butenyl 4-diphosphate + proton + Nicotinamide adenine dinucleotide - reduced -> Dimethylallyl diphosphate + Water + Nicotinamide adenine dinucleotide  (cytosol)
   Genes: g.210585.CDS.3509

8. 4-hydroxy-3-methylbut-2-enyl diphosphate reductase (NADP), reversible, EC 1.17.1.2
   1-hydroxy-2-methyl-2-(E)-butenyl 4-diphosphate + proton + Nicotinamide adenine dinucleotide phosphate - reduced <-> Dimethylallyl diphosphate + Water + Nicotinamide adenine dinucleotide phosphate  (cytosol)
   Genes: g.210585.CDS.3509

9. 1-hydroxy-2-methyl-2-(E)-butenyl 4-diphosphate reductase (ipdp), EC 1.17.1.2
   1-hydroxy-2-methyl-2-(E)-butenyl 4-diphosphate + proton + Nicotinamide adenine dinucleotide - reduced -> Water + Isopentenyl diphosphate + Nicotinamide adenine dinucleotide  (cytosol)
   Genes: g.210585.CDS.3509

10. all-trans-Heptaprenyltransferase, EC 2.5.1.90
   all-trans-Heptaprenyl diphosphate + Isopentenyl diphosphate -> all-trans-Octaprenyl diphosphate + Diphosphate  (cytosol)

11. trans-hexaprenyltranstransferase, EC 2.5.1.30
   all-trans-Hexaprenyl diphosphate + Isopentenyl diphosphate -> all-trans-Heptaprenyl diphosphate + Diphosphate  (cytosol)

12. Hexaprenyl-pyrophosphate-synthase, EC 2.5.1.83
   Farnesyl diphosphate + 3 Isopentenyl diphosphate -> all-trans-Hexaprenyl diphosphate + 3 Diphosphate  (cytosol)

13. isopentenyl-diphosphateNAD(P)+ oxidoreductase, EC 1.17.1.2
   1-hydroxy-2-methyl-2-(E)-butenyl 4-diphosphate + proton + Nicotinamide adenine dinucleotide phosphate - reduced -> Water + Isopentenyl diphosphate + Nicotinamide adenine dinucleotide phosphate  (cytosol)
   Genes: g.210585.CDS.3509

14. geranylgeranyltransferase, EC 2.5.1.32
   2 2-trans,6-trans,10-trans-geranylgeranyl diphosphate(3-) <-> Prephytoene diphosphate + Diphosphate  (cytosol)
   Genes: g.210585.CDS.220

15. geranylgeranyltransferase, EC 2.5.1.32
   Prephytoene diphosphate <-> Phytoene + Diphosphate  (cytosol)
   Genes: g.210585.CDS.220

16. geranylgeranyltransferase, EC 2.5.1.32
   Prephytoene diphosphate <-> 15-cis-Phytoene + Diphosphate  (cytosol)
   Genes: g.210585.CDS.220

Subsystem: Terpenoid backbone biosynthesis